AMP biosynthesis via de novo pathway in Jaapia argillacea MUCL 33604

Class: Purine metabolism. Proteins placed by automatic annotation (unreviewed entries).

Sub-pathway: AMP from IMP
Step 1 of 2: adenylosuccinate synthase (EC 6.3.4.4). Genes: JAAARDRAFT_32284 (A0A067Q2R6)
  IMP + L-aspartate + GTP = N(6)-(1,2-dicarboxyethyl)-AMP + GDP + phosphate + 2 H(+) [RHEA:15753]
Step 2 of 2: adenylosuccinate lyase (EC 4.3.2.2). Genes: JAAARDRAFT_40292 (A0A067PMB1)
  (2S)-2-[5-amino-1-(5-phospho-beta-D-ribosyl)imidazole-4-carboxamido]succinate = 5-amino-1-(5-phospho-beta-D-ribosyl)imidazole-4-carboxamide + fumarate [RHEA:23920]
  N(6)-(1,2-dicarboxyethyl)-AMP = fumarate + AMP [RHEA:16853]
